Pathway: Vancomycin resistance - Saccharobesus litoralis
KEGG pathway cate01502
Organism: Saccharobesus litoralis (Prokaryotes > Bacteria > other Gammaproteobacteria > Saccharobesus)
Genes are placed on KEGG's reference pathway by orthology. The organism may not use every step.
Class: Human Diseases > Drug resistance: antimicrobial

Vancomycin (VCM) is a glycopeptide antibiotic agent that inhibits the synthesis of peptidolgycan in the production of bacterial cell walls. It is active in most Gram-positive bacteria and acts by binding to the D-Ala-D-Ala C-terminus of pentapeptide, thus blocking the addition of subunits to the peptidoglycan backbone. The resistance to VCM was first described among enterococci in the late 1980s in Europe. Subsequently, vancomycin-resistant enteococci (VRE) have been observed in many countries. The genes encoding resistance are carried on plasmids that can tranfer themselves from cell to cell and on tranponsons that can jump from plamids to the chromosome. Up to now, at least six resistance operon types are characterized, namely VanA, VanB, VanC, VanD, VanE and VanG. The VanA and VanB operons are detected on plasmids or in the chromosome, whereas the rest are found in the chromosome. In addition, Streptomyces, which is non-pathogenic, non-glycopeptide-producing actinomycete, also shows high-level resistance to VCM. In Streptomyces, novel genes (vanK and vanJ) are characterized with no counterparts found in the resistance clusters of pathogenic bacteria. The expression of vancomycin resistance pathway is induced by the VanS-VanR two component system, and D-Ala-D-Lac or D-Ala-D-Ser dipsipeptides are formed in place of D-Ala-D-Ala dipeptide. Thus, VCM cannot bind to pentadepsipeptide[D-Lac] or pentadepsipeptide[D-Ser]. The D-Ala-D-Lac variation shows high levels of resistance to VCM, especially in VanA type, wheras the D-Ala-D-Ser variation shows low levels of resistance. The modified pepidoglycan can interact with cross-linking enzymes (PBPs), thus cell wall is successfully formed.

## Genes
C2869_21095: D-alanine--D-alanine ligase [K01921; EC 6.3.2.4]
alr (C2869_12620): alanine racemase [K01775; EC 5.1.1.1]
murF (C2869_21125): UDP-N-acetylmuramoyl-tripeptide--D-alanyl-D-alanine ligase [K01929; EC 6.3.2.10]
C2869_21120: phospho-N-acetylmuramoyl-pentapeptide-transferase [K01000; EC 2.7.8.13]
murG (C2869_21105): undecaprenyldiphospho-muramoylpentapeptide beta-N-acetylglucosaminyltransferase [K02563; EC 2.4.1.227]
